Organism: Aegilops tauschii
Source: MapMan bin assignment (PLAZA 5.0)

Genes assigned to this bin (2):
- AET5Gv21066300
- AET1Gv20205600

MapMan bin: Protein biosynthesis > mRNA quality control > Exon Junction complex (EJC) > core components > component Y14
Identifier: 17.3.1.1.3
Parent bin: Protein biosynthesis > mRNA quality control > Exon Junction complex (EJC) > core components
